# Glyoxylate and dicarboxylate metabolism - Acinetobacter piscicola
KEGG pathway apis00630
Organism: Acinetobacter piscicola (Prokaryotes > Bacteria > other Gammaproteobacteria > Acinetobacter)
Genes are placed on KEGG's reference pathway by orthology. The organism may not use every step.
Only part of this genome's gene assignments is listed here.
Class: Metabolism > Carbohydrate metabolism

[Reactions]
* 2-Phosphoglycolate => Glycolate. 2-Phosphoglycolate + H2O <=> Glycolate + Orthophosphate (R01334, EC 3.1.3.18). Catalysed by phosphoglycolate phosphatase: ACDW34_01995.
* Glycine => L-Serine. 5,10-Methylenetetrahydrofolate + Glycine + H2O <=> Tetrahydrofolate + L-Serine (R00945, EC 2.1.2.1). Catalysed by glycine hydroxymethyltransferase: glyA (ACDW34_05055).
* Hydroxypyruvate => D-Glycerate. D-Glycerate + NAD+ <=> Hydroxypyruvate + NADH + H+ (R01388, EC 1.1.1.81). Catalysed by glyoxylate/hydroxypyruvate/2-ketogluconate reductase: ACDW34_06385.
* Hydroxypyruvate => D-Glycerate. D-Glycerate + NADP+ <=> Hydroxypyruvate + NADPH + H+ (R01392, EC 1.1.1.79, 1.1.1.81). Catalysed by glyoxylate/hydroxypyruvate/2-ketogluconate reductase: ACDW34_06385.
* Glycine => Ammonia. Glycine + Tetrahydrofolate + NAD+ <=> 5,10-Methylenetetrahydrofolate + Ammonia + CO2 + NADH + H+ (R01221, EC 1.4.1.27). Catalysed by glycine cleavage system H protein: gcvH (ACDW34_09565).
* Acetyl-CoA + Oxaloacetate <=> Citrate. Citrate + CoA <=> Acetyl-CoA + H2O + Oxaloacetate (R00351, EC 2.3.3.1, 2.3.3.5). Catalysed by citrate synthase: gltA (ACDW34_13600); 2-methylcitrate synthase: prpC (ACDW34_10755), prpC (ACDW34_13860).
* Glycolate <=> Glyoxylate. Glycolate + NADP+ <=> Glyoxylate + NADPH + H+ (R00465, EC 1.1.1.79). Catalysed by glyoxylate/hydroxypyruvate/2-ketogluconate reductase: ACDW34_06385.
* L-Glutamate => L-Glutamine. ATP + L-Glutamate + Ammonia <=> ADP + Orthophosphate + L-Glutamine (R00253, EC 6.3.1.2). Catalysed by glutamine synthetase: glnA (ACDW34_05970).
* Acetate => Acetyl-CoA. ATP + Acetate + CoA <=> AMP + Diphosphate + Acetyl-CoA (R00235, EC 6.2.1.1). Catalysed by acetyl-CoA synthetase: ACDW34_09955.
* N-Formylderivatives => Formate. 10-Formyltetrahydrofolate + H2O <=> Formate + Tetrahydrofolate (R00944, EC 3.5.1.10). Catalysed by formyltetrahydrofolate deformylase: purU (ACDW34_15320).

[Modules complete in this genome]
* Glyoxylate cycle (M00012)
